# Photosynthesis > calvin cycle > NADPH-dependent malate dehydrogenase

Organism: Oropetium thomaeum
Source: MapMan bin assignment (PLAZA 5.0)

Genes assigned to this bin (1):
- Ot_Chr9_g14461

Identifier: 1.2.12
Parent bin: Photosynthesis > calvin cycle
